One subsystem of EMBL GEMs Amycolatopsis xylanica CPCC 202699, a genome-scale metabolic model of Amycolatopsis xylanica CPCC 202699: 12 reactions and 6 genes.
The model file names no subsystems; reactions are grouped by the subsystem or pathway that their identifiers have in BiGG, VMH, KEGG or MetaCyc, so a group may be only a fragment of its pathway.

1. Aldehyde dehydrogenase  propanal  NAD
   H2O + NAD+ + Propanal => 2 H+ + NADH + Propionate (n-C3:0)  (cytosol)
   Genes: WP_091287184.1

2. Aldehyde dehydrogenase  aminoacetaldehyde  NAD
   H2O + NAD+ + Aminoacetaldehyde => Glycine + H+ + NADH  (cytosol)
   Genes: WP_091287184.1

3. Aldehyde dehydrogenase  hexanal  NAD, EC 1.2.1.3, 1.2.1.36, 1.2.1.48
   H2O + NAD+ + Hexanal => 2 H+ + Hexanoate (n-C6:0) + NADH  (cytosol)
   Genes: WP_091287184.1

4. Arabinose reductase, EC 1.1.1.2, 1.1.1.21
   L-Arabinose + H+ + NADPH <=> NADP+ + L Arabinitol  (cytosol)
   Genes: WP_091291764.1

5. Glyoxalate carboligase, EC 4.1.1.47
   2 Glyoxylate + H+ => CO2 + 2 Hydroxy 3 oxopropanoate  (cytosol)
   Genes: WP_091292845.1

6. 2 hydroxy 3 oxopropionate reductase  NAD, EC 1.1.1, 1.1.1.60
   (R)-Glycerate + NAD+ <=> H+ + NADH + 2 Hydroxy 3 oxopropanoate  (cytosol)

7. Gluconokinase, EC 2.7.1.12
   ATP + D Gluconate => 6-Phospho-D-gluconate + ADP + H+  (cytosol)

8. Inositol catabolic reactions  lumped
   ATP + 2-Inosose => ADP + Dihydroxyacetone phosphate + 2 H+ + Malonate semialdehyde  (cytosol)

9. Methyl cis aconitase
   2-Methylcitrate <=> Methylisocitrate  (cytosol)

10. B phosphoglucomutase, EC 5.4.2.6
   Beta D glucose 6 phosphate <=> Beta D Glucose 1 phosphate  (cytosol)

11. Salicin 6 phosphate glucohydrolase, EC 3.2.1.86
   H2O + Salicin 6-phosphate => D-Glucose 6-phosphate + 2 Hydroxymethyl phenol  (cytosol)
   Genes: WP_091288932.1 or WP_091299288.1

12. Tartrate decarboxylase, EC 4.1.1.73
   H+ + L-tartrate => CO2 + (R)-Glycerate  (cytosol)
   Genes: WP_091294801.1

Genes: WP_091287184.1, WP_091291764.1, WP_091292845.1, WP_091288932.1, WP_091299288.1, WP_091294801.1

Subsystem: Carbohydrates and related molecules